A KEGG organism pathway
Organism: Paraburkholderia dioscoreae (Prokaryotes > Bacteria > Betaproteobacteria > Paraburkholderia)
Projected from a reference pathway through KEGG orthologs, so not all of it need apply to this organism.

[Reaction sequence 1]
Step 1: Catechol => cis,cis-Muconate. Catechol + Oxygen <=> cis,cis-Muconate (R00817, EC 1.13.11.1). Catalysed by catechol 1,2-dioxygenase: catA (PDMSB3_2232).
Step 2: cis,cis-Muconate <=> (S)-5-Oxo-2,5-dihydrofuran-2-acetate (R06989, EC 5.5.1.1). Catalysed by muconate cycloisomerase: catB (PDMSB3_2233).
Step 3: (S)-5-Oxo-2,5-dihydrofuran-2-acetate <=> 2-Oxo-2,3-dihydrofuran-5-acetate (R06990, EC 5.3.3.4). Catalysed by muconolactone D-isomerase: catC (PDMSB3_2231).
Step 4: 2-Oxo-2,3-dihydrofuran-5-acetate => 3-Oxoadipate. 2-Oxo-2,3-dihydrofuran-5-acetate + H2O <=> 3-Oxoadipate (R02991, EC 3.1.1.24). Catalysed by 3-oxoadipate enol-lactonase: PDMSB3_0299, catD (PDMSB3_2730.1), PDMSB3_2797.1.

[Further reactions]
* Cyclohexane-1-carboxylate => trans-4-Hydroxycyclohexanecarboxylate. Cyclohexane-1-carboxylate + 2 Reduced ferredoxin + Oxygen + 2 H+ <=> trans-4-Hydroxycyclohexanecarboxylate + 2 Oxidized ferredoxin + H2O (R13327, EC 1.14.15.40). Catalysed by 3-phenylpropionate/trans-cinnamate dioxygenase ferredoxin reductase component: PDMSB3_0222, thcD (PDMSB3_2399.1), thcD (PDMSB3_2476.1), camA (PDMSB3_2483.1), hcaD (PDMSB3_3295.1); ferredoxin, 2Fe-2S: PDMSB3_1641.1, fdx (PDMSB3_1661.1), thcC (PDMSB3_2352.1), fdxB (PDMSB3_2482.1), fdx (PDMSB3_2860).
* 2-Hydroxymuconate semialdehyde => 2-Hydroxy-2,4-pentadienoate. 2-Hydroxy-2,4-pentadienoate + Formate <=> 2-Hydroxymuconate semialdehyde + H2O (R02604, EC 3.7.1.9). Catalysed by 2-hydroxymuconate-semialdehyde hydrolase: PDMSB3_1995.1.
* 2-Hydroxy-2,4-pentadienoate => 4-Hydroxy-2-oxopentanoate. 2-Hydroxy-2,4-pentadienoate + H2O <=> 4-Hydroxy-2-oxopentanoate (R02601, EC 4.2.1.80). Catalysed by 2-keto-4-pentenoate hydratase: mhpD (PDMSB3_0765.1).
* 4-Hydroxy-2-oxopentanoate => Acetaldehyde + Pyruvate. Acetaldehyde + Pyruvate <=> 4-Hydroxy-2-oxopentanoate (R00750, EC 4.1.3.39). Catalysed by 4-hydroxy 2-oxovalerate aldolase: mhpE (PDMSB3_0767.1).
* Acetaldehyde <=> Acetyl-CoA. Acetaldehyde + CoA + NAD+ <=> Acetyl-CoA + NADH + H+ (R00228, EC 1.2.1.10). Catalysed by acetaldehyde dehydrogenase: mhpF (PDMSB3_0766.1).
* 3-Oxoadipate => 3-Oxoadipyl-CoA. Succinyl-CoA + 3-Oxoadipate <=> Succinate + 3-Oxoadipyl-CoA (R02990, EC 2.8.3.6). Catalysed by 3-oxoadipate CoA-transferase, alpha subunit: atoD (PDMSB3_2733.1); 3-oxoadipate CoA-transferase, beta subunit: atoA (PDMSB3_2732.1).
* 3-Oxoadipyl-CoA => Succinyl-CoA + Acetyl-CoA. Succinyl-CoA + Acetyl-CoA <=> CoA + 3-Oxoadipyl-CoA (R00829, EC 2.3.1.16, 2.3.1.174). Catalysed by acetyl-CoA acyltransferase: fadA (PDMSB3_0501), fadA (PDMSB3_2053), atoB (PDMSB3_2364.1); 3-oxoadipyl-CoA thiolase: paaE (PDMSB3_0943.1), paaE (PDMSB3_3914).
* 3,4-Dihydroxybenzoate => 3-Carboxy-cis,cis-muconate. 3,4-Dihydroxybenzoate + Oxygen <=> 3-Carboxy-cis,cis-muconate (R01631, EC 1.13.11.3). Catalysed by protocatechuate 3,4-dioxygenase, alpha subunit: pcaG (PDMSB3_0276.1); protocatechuate 3,4-dioxygenase, beta subunit: pcaH (PDMSB3_0277.1).
* 3-Carboxy-cis,cis-muconate => 2-Carboxy-2,5-dihydro-5-oxofuran-2-acetate. 2-Carboxy-2,5-dihydro-5-oxofuran-2-acetate <=> 3-Carboxy-cis,cis-muconate (R03307, EC 5.5.1.2). Catalysed by 3-carboxy-cis,cis-muconate cycloisomerase: pcaB (PDMSB3_2731.1).
* 2-Carboxy-2,5-dihydro-5-oxofuran-2-acetate <=> 2-Oxo-2,3-dihydrofuran-5-acetate. 2-Carboxy-2,5-dihydro-5-oxofuran-2-acetate <=> 2-Oxo-2,3-dihydrofuran-5-acetate + CO2 (R03470, EC 4.1.1.44). Catalysed by 4-carboxymuconolactone decarboxylase: PDMSB3_1924, PDMSB3_1964.1, PDMSB3_2178.1, pcaC (PDMSB3_2729.1).
* 4-Hydroxybenzoate <=> 3,4-Dihydroxybenzoate. 4-Hydroxybenzoate + Oxygen + NADPH + H+ <=> 3,4-Dihydroxybenzoate + NADP+ + H2O (R01298, EC 1.14.13.2). Catalysed by p-hydroxybenzoate 3-monooxygenase: praI (PDMSB3_2296).
* 4-Hydroxybenzoyl-CoA => 4-Hydroxybenzoate. 4-Hydroxybenzoyl-CoA + H2O <=> 4-Hydroxybenzoate + CoA (R01301, EC 3.1.2.23). Catalysed by 4-hydroxybenzoyl-CoA thioesterase: PDMSB3_3187.1.
* Benzoyl-CoA => 2,3-Epoxy-2,3-dihydrobenzoyl-CoA. Benzoyl-CoA + NADPH + H+ + Oxygen <=> 2,3-Epoxy-2,3-dihydrobenzoyl-CoA + NADP+ + H2O (R09555, EC 1.14.13.208). Catalysed by benzoyl-CoA 2,3-epoxidase subunit A: boxA (PDMSB3_3010); benzoyl-CoA 2,3-epoxidase subunit B: boxB (PDMSB3_3011).
* 2,3-Epoxy-2,3-dihydrobenzoyl-CoA => 3,4-Didehydroadipyl-CoA semialdehyde. 2,3-Epoxy-2,3-dihydrobenzoyl-CoA + 2 H2O <=> 3,4-Didehydroadipyl-CoA semialdehyde + Formate (R09556, EC 4.1.2.44). Catalysed by benzoyl-CoA-dihydrodiol lyase: boxC (PDMSB3_3012).
* 3,4-Didehydroadipyl-CoA semialdehyde => 3,4-Didehydroadipyl-CoA. 3,4-Didehydroadipyl-CoA semialdehyde + NADP+ + H2O <=> 3,4-Didehydroadipyl-CoA + NADPH + H+ (R09554, EC 1.2.1.77). Catalysed by 3,4-dehydroadipyl-CoA semialdehyde dehydrogenase: boxD (PDMSB3_3015).
* 3-Hydroxypimeloyl-CoA => 3-Oxopimeloyl-CoA. 3-Hydroxypimeloyl-CoA + NAD+ <=> 3-Oxopimeloyl-CoA + NADH + H+ (R05305, EC 1.1.1.35). Catalysed by 3-hydroxyacyl-CoA dehydrogenase: PDMSB3_0500, PDMSB3_2052, PDMSB3_3043.
* 3-Oxopimeloyl-CoA => Glutaryl-CoA. 3-Oxopimeloyl-CoA + CoA <=> Glutaryl-CoA + Acetyl-CoA (R05586, EC 2.3.1.16). Catalysed by acetyl-CoA acyltransferase: fadA, atoB.
* Glutaryl-CoA => Crotonoyl-CoA. Glutaryl-CoA + Electron-transferring flavoprotein <=> Crotonoyl-CoA + Reduced electron-transferring flavoprotein + CO2 (R02488, EC 1.3.8.6). Catalysed by glutaryl-CoA dehydrogenase: gcdH (PDMSB3_0637).
* Crotonoyl-CoA => (S)-3-Hydroxybutanoyl-CoA. (S)-3-Hydroxybutanoyl-CoA <=> Crotonoyl-CoA + H2O (R03026, EC 4.2.1.17). Catalysed by enoyl-CoA hydratase: fadB (PDMSB3_2550), paaF (PDMSB3_3912).
* (S)-3-Hydroxybutanoyl-CoA => Acetoacetyl-CoA. (S)-3-Hydroxybutanoyl-CoA + NADP+ <=> Acetoacetyl-CoA + NADPH + H+ (R01976, EC 1.1.1.157). Catalysed by 3-hydroxybutyryl-CoA dehydrogenase: PDMSB3_0107.1, hbd (PDMSB3_1067), PDMSB3_1352, hbd (PDMSB3_2365.1), hbd (PDMSB3_3068.1).
* Acetoacetyl-CoA => Acetyl-CoA. 2 Acetyl-CoA <=> CoA + Acetoacetyl-CoA (R00238, EC 2.3.1.16, 2.3.1.9). Catalysed by acetyl-CoA C-acetyltransferase: fadA, thlA (PDMSB3_0283), bktB (PDMSB3_1066), PDMSB3_1737, PDMSB3_1751, yqeF (PDMSB3_1954), atoB (PDMSB3_1960), thlA (PDMSB3_2650.1), bktB (PDMSB3_3067.1); acetyl-CoA acyltransferase: fadA, atoB.
* Benzoate => Benzoyl-CoA. ATP + Benzoate + CoA <=> AMP + Diphosphate + Benzoyl-CoA (R01422, EC 6.2.1.25). Catalysed by benzoate-CoA ligase: bclA (PDMSB3_3016).
* (1E)-4-Oxobut-1-ene-1,2,4-tricarboxylate => 4-Carboxy-4-hydroxy-2-oxoadipate. 4-Carboxy-4-hydroxy-2-oxoadipate <=> (1E)-4-Oxobut-1-ene-1,2,4-tricarboxylate + H2O (R04478, EC 4.2.1.83). Catalysed by 4-oxalmesaconate hydratase: ligJ (PDMSB3_0778.1).
* Benzoate => (1R,6S)-1,6-Dihydroxycyclohexa-2,4-diene-1-carboxylate. Benzoate + NADH + H+ + Oxygen <=> (1R,6S)-1,6-Dihydroxycyclohexa-2,4-diene-1-carboxylate + NAD+ (R05621, EC 1.14.12.10). Catalysed by benzoate/toluate 1,2-dioxygenase subunit alpha: benA (PDMSB3_2243.1); benzoate/toluate 1,2-dioxygenase subunit beta: benB (PDMSB3_2244.1); benzoate/toluate 1,2-dioxygenase reductase component: benC (PDMSB3_2245.1).
* (1R,6S)-1,6-Dihydroxycyclohexa-2,4-diene-1-carboxylate => Catechol. (1R,6S)-1,6-Dihydroxycyclohexa-2,4-diene-1-carboxylate + NAD+ <=> Catechol + NADH + CO2 + H+ (R00813, EC 1.3.1.25). Catalysed by dihydroxycyclohexadiene carboxylate dehydrogenase: benD (PDMSB3_2246.1).
* Benzoate => (1R,6S)-1,6-Dihydroxycyclohexa-2,4-diene-1-carboxylate. Benzoate + NADPH + H+ + Oxygen <=> (1R,6S)-1,6-Dihydroxycyclohexa-2,4-diene-1-carboxylate + NADP+ (R05622, EC 1.14.12.10). Catalysed by benzoate/toluate 1,2-dioxygenase subunit alpha: benA; benzoate/toluate 1,2-dioxygenase subunit beta: benB; benzoate/toluate 1,2-dioxygenase reductase component: benC.

[Other genes on the map]
* PDMSB3_2337: 2-keto-4-pentenoate hydratase

The pathway described above: Benzoate degradation - Paraburkholderia dioscoreae
KEGG pathway pdio00362
Class: Metabolism > Xenobiotics biodegradation and metabolism

[Modules complete in this genome]
* Benzoate degradation, benzoate => catechol / methylbenzoate => methylcatechol (M00551)
* Catechol ortho-cleavage, catechol => 3-oxoadipate (M00568)
